L-methionine biosynthesis via de novo pathway in Chitinophaga tropicalis

Class: Amino-acid biosynthesis. Proteins placed by automatic annotation (unreviewed entries).

Sub-pathway: L-homocysteine from O-succinyl-L-homoserine
Step 1 of 1. Genes: metZ (GO493_07590, A0A7K1U1E3)
  O-succinyl-L-homoserine + hydrogen sulfide = L-homocysteine + succinate [RHEA:27826]

Sub-pathway: L-homoserine from L-aspartate
Step 1 of 3: aspartate kinase (EC 2.7.2.4). Genes: GO493_10535 (A0A7K1U2W4), GO493_21035 (A0A7K1U910)
  L-aspartate + ATP = 4-phospho-L-aspartate + ADP [RHEA:23776]
Step 1 of 3: aspartate kinase (EC 2.7.2.4); homoserine dehydrogenase (EC 1.1.1.3). Genes: thrA (GO493_10440, A0A7K1U2Y3)
  L-aspartate + ATP = 4-phospho-L-aspartate + ADP [RHEA:23776]
  L-homoserine + NAD(+) = L-aspartate 4-semialdehyde + NADH + H(+) [RHEA:15757]
  L-homoserine + NADP(+) = L-aspartate 4-semialdehyde + NADPH + H(+) [RHEA:15761]
Step 2 of 3: aspartate-semialdehyde dehydrogenase (EC 1.2.1.11). Genes: asd (GO493_01600, A0A7K1TY27)
  L-aspartate 4-semialdehyde + phosphate + NADP(+) = 4-phospho-L-aspartate + NADPH + H(+) [RHEA:24284]
Step 3 of 3: homoserine dehydrogenase (EC 1.1.1.3). Genes: GO493_17850 (A0A7K1U723)
  L-homoserine + NADP(+) = L-aspartate 4-semialdehyde + NADPH + H(+) [RHEA:15761]

Sub-pathway: L-methionine from L-homocysteine (MetE route)
Step 1 of 1: 5-methyltetrahydropteroyltriglutamate--homocysteine S-methyltransferase (EC 2.1.1.14). Genes: metE (GO493_25345, A0A7K1UB77)
  5-methyltetrahydropteroyltri-L-glutamate + L-homocysteine = tetrahydropteroyltri-L-glutamate + L-methionine [RHEA:21196]

Sub-pathway: L-methionine from L-homocysteine (MetH route)
Step 1 of 1: methionine synthase (EC 2.1.1.13). Genes: metH (GO493_03275, A0A7K1TYU2)
  (6S)-5-methyl-5,6,7,8-tetrahydrofolate + L-homocysteine = (6S)-5,6,7,8-tetrahydrofolate + L-methionine [RHEA:11172]

Sub-pathway: O-acetyl-L-homoserine from L-homoserine
Step 1 of 1: homoserine O-acetyltransferase (EC 2.3.1.31). Genes: metX (GO493_07580, A0A7K1U194)
  L-homoserine + acetyl-CoA = O-acetyl-L-homoserine + CoA [RHEA:13701]
